One subsystem of EMBL GEMs Piscirickettsia litoralis Y2, a genome-scale metabolic model of Piscirickettsia litoralis Y2: 11 reactions and 15 genes.
The model file names no subsystems; reactions are grouped by the subsystem or pathway that their identifiers have in BiGG, VMH, KEGG or MetaCyc, so a group may be only a fragment of its pathway.

1. Oxoglutarate dehydrogenase (dihydrolipoamide S-succinyltransferase), EC 2.3.1.61
   CoA + S Succinyldihydrolipoamide → Succinyl-CoA + Dihydrolipoamide  (cytosol)
   Genes: WP_069312480.1

2. Succinyl-CoA synthetase (ADP-forming), EC 6.2.1.5
   ATP + CoA + Succinate ⇌ ADP + Phosphate + Succinyl-CoA  (cytosol)
   Genes: WP_069312478.1 and WP_069312479.1

3. Fumarase, EC 4.2.1.2
   Fumarate + H2O ⇌ L-Malate  (cytosol)
   Genes: WP_069312195.1

4. Malate dehydrogenase, EC 1.1.1.37
   L-Malate + NAD+ ⇌ H+ + NADH + Oxaloacetate  (cytosol)
   Genes: WP_069312137.1 or WP_069313083.1

5. Citrate synthase, EC 2.3.3.3
   Acetyl-CoA + H2O + Oxaloacetate → Citrate + CoA + H+  (cytosol)
   Genes: WP_069312486.1

6. Aconitase, EC 4.2.1.3
   Citrate ⇌ Isocitrate  (cytosol)
   Genes: WP_069312290.1

7. Aconitase (half-reaction B, Isocitrate hydro-lyase), EC 4.2.1.3
   Cis-Aconitate + H2O ⇌ Isocitrate  (cytosol)
   Genes: WP_069312290.1

8. Isocitrate dehydrogenase (NADP), EC 1.1.1.42
   Isocitrate + NADP+ ⇌ 2-Oxoglutarate + CO2 + NADPH  (cytosol)
   Genes: WP_069312056.1

9. 2-Oxogluterate dehydrogenase, EC 2.3.1.61
   2-Oxoglutarate + CoA + NAD+ → CO2 + NADH + Succinyl-CoA  (cytosol)
   Genes: WP_069312480.1 and WP_069312481.1 and WP_069313011.1

10. Aconitase (half-reaction A, Citrate hydro-lyase), EC 4.2.1.3
   Citrate ⇌ Cis-Aconitate + H2O  (cytosol)
   Genes: WP_069312290.1

11. Succinate dehydrogenase, EC 1.3.5.1
   FADH2 + Fumarate → FAD + Succinate  (cytosol)
   Genes: WP_069312482.1 and WP_069312483.1 and WP_069312484.1 and WP_069312485.1

Genes: WP_069312290.1, WP_069312480.1, WP_069312481.1, WP_069313011.1, WP_069312486.1, WP_069312195.1, WP_069312056.1, WP_069312137.1, WP_069313083.1, WP_069312482.1, WP_069312483.1, WP_069312484.1, WP_069312485.1, WP_069312478.1, WP_069312479.1

Subsystem: Citric Acid Cycle